Methane metabolism - Moniliophthora perniciosa
KEGG pathway mpr00680
Organism: Moniliophthora perniciosa (Eukaryotes > Fungi > Basidiomycetes > Agaricomycetes)
The steps and any description are KEGG's general ones. This genome's genes are matched to them by orthology.
Class: Metabolism > Energy metabolism

Formaldehyde assimilation, ribulose monophosphate pathway (module M00345, partly present):
1. D-Ribulose 5-phosphate + Formaldehyde => D-arabino-Hex-3-ulose 6-phosphate. Reaction R05338. No gene is listed for this step.
2. D-arabino-Hex-3-ulose 6-phosphate => D-Fructose 6-phosphate. Reaction R05339. No gene is listed for this step.
3. D-Fructose 6-phosphate => D-Fructose 1,6-bisphosphate. ATP + D-Fructose 6-phosphate <=> ADP + D-Fructose 1,6-bisphosphate (R00756, EC 2.7.1.11). Catalysed by 6-phosphofructokinase 1: MPER_03527.
4. D-Fructose 1,6-bisphosphate <=> D-Glyceraldehyde 3-phosphate. D-Fructose 1,6-bisphosphate <=> Glycerone phosphate + D-Glyceraldehyde 3-phosphate (R01068, EC 4.1.2.13). Catalysed by fructose-bisphosphate aldolase, class I: MPER_07595; fructose-bisphosphate aldolase, class II: MPER_14772.

Further reactions:
Glycine => L-Serine. 5,10-Methylenetetrahydrofolate + Glycine + H2O <=> Tetrahydrofolate + L-Serine (R00945, EC 2.1.2.1). Catalysed by glycine hydroxymethyltransferase: MPER_10337.
2-Phospho-D-glycerate <=> Phosphoenolpyruvate. 2-Phospho-D-glycerate <=> Phosphoenolpyruvate + H2O (R00658, EC 4.2.1.11). Catalysed by enolase 1/2/3: MPER_05041.
Acetate <=> Acetyl phosphate. ATP + Acetate <=> ADP + Acetyl phosphate (R00315, EC 2.7.2.1). Catalysed by acetate kinase: MPER_00973.
Acetate <=> Acetyl-CoA. ATP + Acetate + CoA <=> AMP + Diphosphate + Acetyl-CoA (R00235, EC 6.2.1.1). Catalysed by acetyl-CoA synthetase: MPER_12207.
L-Serine => 5,10-Methylenetetrahydromethanopterin. L-Serine + 5,6,7,8-Tetrahydromethanopterin <=> 5,10-Methylenetetrahydromethanopterin + Glycine + H2O (R09099, EC 2.1.2.1). Catalysed by glycine hydroxymethyltransferase: MPER_10337.
S-Formylglutathione => Formate. S-Formylglutathione + H2O <=> Formate + Glutathione (R00527, EC 3.1.2.12). Catalysed by S-formylglutathione hydrolase: MPER_11196.
